Central Metabolism in Maribacter sedimenticola DSM 19840
Subsystem of EMBL GEMs Maribacter sedimenticola DSM 19840, a genome-scale metabolic model of Maribacter sedimenticola DSM 19840. It holds 3 reactions and 9 genes.
The model file names no subsystems; reactions are grouped by the subsystem or pathway that their identifiers have in BiGG, VMH, KEGG or MetaCyc, so a group may be only a fragment of its pathway.

- Myo-Inositol + Nicotinamide adenine dinucleotide → H+ + Nicotinamide adenine dinucleotide - reduced + 2-Inosose in the cytosol. Inositol 2-dehydrogenase (EC 1.1.1.18), encoded by WP_089259706.1 or WP_089261543.1 or WP_089262222.1.
- Acetoacetate + Succinyl-CoA → Acetoacetyl-CoA + Succinate in the cytosol. 3-oxoacid CoA-transferase (Succinyl-CoA: acetoacetate) (EC 2.8.3.5), encoded by WP_089258482.1 or WP_089258484.1 or (WP_089258482.1 and WP_089258484.1) or (WP_089258482.1 and WP_089261049.1).
- Menaquinone 8 [cytosol] + Succinate [cytosol] + 2 H+ [periplasm] → Fumarate [cytosol] + 2 H+ [cytosol] + Menaquinol 8 [cytosol]. Fumarate reductase / succinate dehydrogenase (irreversible) (periplasmic, membrane potential dissipating), encoded by WP_089258500.1 and WP_089258502.1 and WP_089258504.1.